# Streptomycin biosynthesis - Psychrobacter alimentarius
KEGG pathway pali00521
Organism: Psychrobacter alimentarius (Prokaryotes > Bacteria > other Gammaproteobacteria > Psychrobacter)
Derived from the reference map by orthology, which does not show that the pathway is active here.
Class: Metabolism > Biosynthesis of other secondary metabolites

[Reactions]
  D-Glucose 1-phosphate <=> D-Glucose 6-phosphate (R08639, EC 5.4.2.2). Catalysed by phosphomannomutase / phosphoglucomutase: A3K91_0671.
  1D-myo-Inositol 3-phosphate => myo-Inositol. 1D-myo-Inositol 3-phosphate + H2O <=> myo-Inositol + Orthophosphate (R01187, EC 3.1.3.25). Catalysed by myo-inositol-1(or 4)-monophosphatase: A3K91_0284.
